Organism: Paraplanobispora takensis. Proteins placed by automatic annotation (unreviewed entries).

Sub-pathway: alpha-ribazole from 5,6-dimethylbenzimidazole
Step 1 of 2: nicotinate-nucleotide--dimethylbenzimidazole phosphoribosyltransferase (EC 2.4.2.21). Genes: cobT (Pta02_57530, A0A8J3WW50)
  5,6-dimethylbenzimidazole + nicotinate beta-D-ribonucleotide = alpha-ribazole 5'-phosphate + nicotinate + H(+) [RHEA:11196]

Pathway: alpha-ribazole biosynthesis (nucleoside biosynthesis) in Paraplanobispora takensis.
